D-gluconate degradation in Zygotorulaspora mrakii

Class: Carbohydrate acid metabolism. Proteins placed by automatic annotation (unreviewed entries).

Member: gluconokinase (EC 2.7.1.12). Genes: HG535_0C01570 (A0A7H9AZM4)
  D-gluconate + ATP = 6-phospho-D-gluconate + ADP + H(+) [RHEA:19433]
